UMP biosynthesis via de novo pathway in Lacibacter cauensis

Class: Pyrimidine metabolism. Proteins placed by automatic annotation (unreviewed entries).

Sub-pathway: (S)-dihydroorotate from bicarbonate
Step 1 of 3: carbamoyl-phosphate synthase (glutamine-hydrolyzing) (EC 6.3.5.5); glutaminase (EC 3.5.1.2). Genes: carA (IQ13_3777, A0A562SE37)
  hydrogencarbonate + L-glutamine + 2 ATP + H2O = carbamoyl phosphate + L-glutamate + 2 ADP + phosphate + 2 H(+) [RHEA:18633]
  L-glutamine + H2O = L-glutamate + NH4(+) [RHEA:15889]
Step 2 of 3: aspartate carbamoyltransferase (EC 2.1.3.2). Genes: pyrB (IQ13_0098, A0A562SUG5)
  carbamoyl phosphate + L-aspartate = N-carbamoyl-L-aspartate + phosphate + H(+) [RHEA:20013]

Sub-pathway: orotate from (S)-dihydroorotate (quinone route)
Step 1 of 1: dihydroorotate dehydrogenase (quinone) (EC 1.3.5.2). Genes: pyrD (IQ13_1772, A0A562SQW9)
  (S)-dihydroorotate + a quinone = orotate + a quinol [RHEA:30187]

Sub-pathway: UMP from orotate
Step 1 of 2: orotate phosphoribosyltransferase (EC 2.4.2.10). Genes: pyrE (IQ13_0193, A0A562SUP6)
  orotidine 5'-phosphate + diphosphate = orotate + 5-phospho-alpha-D-ribose 1-diphosphate [RHEA:10380]
Step 2 of 2: orotidine-5'-phosphate decarboxylase (EC 4.1.1.23). Genes: IQ13_2947 (A0A562SH18)
  orotidine 5'-phosphate + H(+) = UMP + CO2 [RHEA:11596]
